Hydrogen sulfide biosynthesis in Actinomadura bangladeshensis

Class: Sulfur metabolism. Proteins placed by automatic annotation (unreviewed entries).

Sub-pathway: sulfite from sulfate
Step 2 of 3: adenylyl-sulfate kinase (EC 2.7.1.25). Genes: cysC (E1284_23595, A0A4R4NWI1)
  adenosine 5'-phosphosulfate + ATP = 3'-phosphoadenylyl sulfate + ADP + H(+) [RHEA:24152]
